Glycerol degradation via glycerol kinase pathway in Novosphingobium silvae

Class: Polyol metabolism. Proteins placed by automatic annotation (unreviewed entries).

Sub-pathway: sn-glycerol 3-phosphate from glycerol
Step 1 of 1: glycerol kinase (EC 2.7.1.30). Genes: glpK (GR702_12245, A0A7X4GIS6)
  glycerol + ATP = sn-glycerol 3-phosphate + ADP + H(+) [RHEA:21644]
